AGORA2 Citrobacter amalonaticus FDAARGOS 166: Terpenoid backbone biosynthesis
Organism: Citrobacter amalonaticus FDAARGOS 166
15 reactions and 9 genes.

1. 1-deoxy-D-xylulose 5-phosphate synthase, EC 4.1.3.37
   Glyceraldehyde 3-phosphate + H+ + Pyruvate -> CO2 + 1-deoxy-D-xylulose 5-phosphate  (cytosol)
   Genes: Citrobacter_amalonaticus_FDAARGOS_166__.RAST.CDS.2954
   MetaNetX MNXR55306

2. 1-deoxy-D-xylulose reductoisomerase, reversible, EC 1.1.1.267
   1-deoxy-D-xylulose 5-phosphate + H+ + NADPH <-> 2-C-methyl-D-erythritol 4-phosphate + NADP+  (cytosol)
   Genes: Citrobacter_amalonaticus_FDAARGOS_166__.RAST.CDS.2799
   MetaNetX MNXR1818

3. 2-C-methyl-D-erythritol 4-phosphate cytidylyltransferase, EC 2.7.7.60
   2-C-methyl-D-erythritol 4-phosphate + CTP + H+ -> 4-(cytidine 5-diphospho)-2-C-methyl-D-erythritol + Diphosphate  (cytosol)
   Genes: Citrobacter_amalonaticus_FDAARGOS_166__.RAST.CDS.717
   MetaNetX MNXR69431

4. 4-(cytidine 5-diphospho)-2-C-methyl-D-erythritol kinase, EC 2.7.1.148
   4-(cytidine 5-diphospho)-2-C-methyl-D-erythritol + ATP -> 2-phospho-4-(cytidine 5-diphospho)-2-C-methyl-D-erythritol + ADP + H+  (cytosol)
   Genes: Citrobacter_amalonaticus_FDAARGOS_166__.RAST.CDS.4330
   MetaNetX MNXR1102

5. 2-C-methyl-D-erythritol 2,4-cyclodiphosphate synthase, EC 4.6.1.12
   2-phospho-4-(cytidine 5-diphospho)-2-C-methyl-D-erythritol -> 2-C-methyl-D-erythritol 2,4-cyclodiphosphate + CMP  (cytosol)
   Genes: Citrobacter_amalonaticus_FDAARGOS_166__.RAST.CDS.716
   MetaNetX MNXR3474

6. 2C-methyl-D-erythritol 2,4 cyclodiphosphate dehydratase, EC 1.17.7.1
   2-C-methyl-D-erythritol 2,4-cyclodiphosphate + NADH -> 1-hydroxy-2-methyl-2-(E)-butenyl 4-diphosphate + H2O + NAD+  (cytosol)
   Genes: Citrobacter_amalonaticus_FDAARGOS_166__.RAST.CDS.489
   MetaNetX MNXR55700

7. 1-hydroxy-2-methyl-2-(E)-butenyl 4-diphosphate reductase (dmpp), EC 1.17.1.2
   1-hydroxy-2-methyl-2-(E)-butenyl 4-diphosphate + H+ + NADH -> Dimethylallyl diphosphate + H2O + NAD+  (cytosol)
   Genes: Citrobacter_amalonaticus_FDAARGOS_166__.RAST.CDS.2639
   MetaNetX MNXR68731

8. 4-hydroxy-3-methylbut-2-enyl diphosphate reductase (NADP), reversible, EC 1.17.1.2
   1-hydroxy-2-methyl-2-(E)-butenyl 4-diphosphate + H+ + NADPH <-> Dimethylallyl diphosphate + H2O + NADP+  (cytosol)
   Genes: Citrobacter_amalonaticus_FDAARGOS_166__.RAST.CDS.2639
   MetaNetX MNXR71767

9. 1-hydroxy-2-methyl-2-(E)-butenyl 4-diphosphate reductase (ipdp), EC 1.17.1.2
   1-hydroxy-2-methyl-2-(E)-butenyl 4-diphosphate + H+ + NADH -> H2O + Isopentenyl diphosphate + NAD+  (cytosol)
   Genes: Citrobacter_amalonaticus_FDAARGOS_166__.RAST.CDS.2639
   MetaNetX MNXR55660

10. geranylgeranyltranstransferase, EC 2.5.1.81
   2-trans,6-trans,10-trans-geranylgeranyl diphosphate(3-) + Isopentenyl diphosphate -> all-trans-Pentaprenyl diphosphate + Diphosphate  (cytosol)
   Genes: Citrobacter_amalonaticus_FDAARGOS_166__.RAST.CDS.2285
   MetaNetX MNXR71442

11. trans-pentaprenyltranstransferase, EC 2.5.1.90
   Isopentenyl diphosphate + all-trans-Pentaprenyl diphosphate -> all-trans-Hexaprenyl diphosphate + Diphosphate  (cytosol)
   Genes: Citrobacter_amalonaticus_FDAARGOS_166__.RAST.CDS.2285
   MetaNetX MNXR74519

12. trans-hexaprenyltranstransferase, EC 2.5.1.30
   all-trans-Hexaprenyl diphosphate + Isopentenyl diphosphate -> all-trans-Heptaprenyl diphosphate + Diphosphate  (cytosol)
   Genes: Citrobacter_amalonaticus_FDAARGOS_166__.RAST.CDS.2285
   MetaNetX MNXR69238

13. all-trans-Heptaprenyltransferase, EC 2.5.1.90
   all-trans-Heptaprenyl diphosphate + Isopentenyl diphosphate -> all-trans-Octaprenyl diphosphate + Diphosphate  (cytosol)
   Genes: Citrobacter_amalonaticus_FDAARGOS_166__.RAST.CDS.2285
   MetaNetX MNXR74518

14. isopentenyl-diphosphateNAD(P)+ oxidoreductase, EC 1.17.1.2
   1-hydroxy-2-methyl-2-(E)-butenyl 4-diphosphate + H+ + NADPH -> H2O + Isopentenyl diphosphate + NADP+  (cytosol)
   Genes: Citrobacter_amalonaticus_FDAARGOS_166__.RAST.CDS.2639
   MetaNetX MNXR57060

15. solanesyl-diphosphate:4-hydroxybenzoate nonaprenyltransferase
   4-hydroxybenzoate + all-trans-Nonaprenyl diphosphate; solanesyl diphosphate <-> Nonaprenyl-4-hydroxybenzoate + Diphosphate  (cytosol)
   Genes: Citrobacter_amalonaticus_FDAARGOS_166__.RAST.CDS.1387